A KEGG organism pathway
Organism: Mumia qirimensis (Prokaryotes > Bacteria > Actinomycetota > Mumia)
Derived from the reference map by orthology, which does not show that the pathway is active here.
Only part of this genome's gene assignments is listed here.

[Reaction sequence 1 (genes listed for only part of it)]
(1) D-Glucose 1-phosphate => ADP-glucose. ATP + D-Glucose 1-phosphate <=> Diphosphate + ADP-glucose (R00948, EC 2.7.7.27). Catalysed by glucose-1-phosphate adenylyltransferase: AB3M34_10915.
(2) ADP-glucose => Amylose. Reaction R02421.
(3) Amylose <=> Starch (R02110, EC 2.4.1.18). Catalysed by 1,4-alpha-glucan branching enzyme: glgB (AB3M34_14990).
(4) Starch => Maltodextrin. Starch + n H2O <=> (n+1) Maltodextrin (R11261, EC 3.2.1.68). Catalysed by isoamylase: glgX (AB3M34_14965).
(5) Maltodextrin <=> 1-alpha-D-[(1->4)-alpha-D-Glucosyl](n-1)-alpha-D-glucopyranoside. Reaction R01824.
(6) 1-alpha-D-[(1->4)-alpha-D-Glucosyl](n-1)-alpha-D-glucopyranoside => alpha,alpha-Trehalose. Reaction R11256.

[Further reactions]
* D-Glucose 1-phosphate <=> D-Glucose 6-phosphate (R08639, EC 5.4.2.2). Catalysed by phosphoglucomutase: pgm (AB3M34_19780).
* D-Glucose => D-Glucose 6-phosphate. ATP + D-Glucose <=> ADP + D-Glucose 6-phosphate (R00299, EC 2.7.1.2). Catalysed by glucokinase: AB3M34_08930.
* D-Glucose 6-phosphate <=> D-Fructose 6-phosphate (R00771, EC 5.3.1.9). Catalysed by glucose-6-phosphate isomerase: AB3M34_12125.
* alpha,alpha'-Trehalose 6-phosphate => alpha,alpha-Trehalose. alpha,alpha'-Trehalose 6-phosphate + H2O <=> alpha,alpha-Trehalose + Orthophosphate (R02778, EC 3.1.3.12). Catalysed by trehalose 6-phosphate phosphatase: otsB (AB3M34_04575).
* Cellobiose => D-Glucose. Cellobiose + H2O <=> 2 D-Glucose (R00306, EC 3.2.1.21). Catalysed by beta-glucosidase: AB3M34_20295; beta-glucosidase: AB3M34_20865.
* Cellodextrin => Cellobiose + D-Glucose. Cellodextrin + (n-2) H2O <=> (n-2) D-Glucose + Cellobiose (R02887, EC 3.2.1.21). Catalysed by beta-glucosidase: AB3M34_20295; beta-glucosidase: AB3M34_20865.
* Starch <=> Dextrin + Maltose (R02112, EC 3.2.1.1). Catalysed by maltose alpha-D-glucosyltransferase / alpha-amylase: treS (AB3M34_14980).
* Maltose => D-Glucose. Maltose + H2O <=> 2 D-Glucose (R00028, EC 3.2.1.20). Catalysed by alpha-glucosidase: AB3M34_04960.
* Maltose <=> alpha,alpha-Trehalose (R01557, EC 5.4.99.16). Catalysed by maltose alpha-D-glucosyltransferase / alpha-amylase: treS.
* Maltose => alpha-Maltose 1-phosphate. ATP + Maltose <=> ADP + alpha-Maltose 1-phosphate (R09945, EC 2.7.1.175). Catalysed by maltokinase: AB3M34_14985.
* Maltodextrin => Maltose. Maltodextrin + H2O <=> Maltose (R11262, EC 3.2.1.1). Catalysed by maltose alpha-D-glucosyltransferase / alpha-amylase: treS.
* Sucrose => D-Glucose + D-Fructose. Sucrose + H2O <=> D-Fructose + D-Glucose (R00801, EC 3.2.1.20). Catalysed by alpha-glucosidase: AB3M34_04960.
* beta-D-Glucoside => D-Glucose. beta-D-Glucoside + H2O <=> D-Glucose + ROH (R03527, EC 3.2.1.21). Catalysed by beta-glucosidase: AB3M34_20295; beta-glucosidase: AB3M34_20865.

The pathway described above: Starch and sucrose metabolism - Mumia qirimensis
KEGG pathway mqr00500
Class: Metabolism > Carbohydrate metabolism
